5-methoxycarbonylmethyl-2-thiouridine-tRNA biosynthesis in Ectocarpus siliculosus

Class: tRNA modification. Proteins placed by automatic annotation (unreviewed entries).

Member: tRNA carboxymethyluridine synthase (EC 2.3.1.311). Genes: Esi_0264_0014 (D8LJR5)
  uridine(34) in tRNA + acetyl-CoA + S-adenosyl-L-methionine + H2O = 5-(carboxymethyl)uridine(34) in tRNA + 5'-deoxyadenosine + L-methionine + CoA + 2 H(+) [RHEA:61020]
